Chorismate biosynthesis in Pseudonocardia thermophila

Class: Metabolic intermediate biosynthesis. Proteins placed by automatic annotation (unreviewed entries).

Sub-pathway: chorismate from D-erythrose 4-phosphate and phosphoenolpyruvate
Step 1 of 7: 3-deoxy-7-phosphoheptulonate synthase (EC 2.5.1.54). Genes: SAMN05443637_113108 (A0A1M6VXB0), SAMN05443637_114162 (A0A1M6WGE5)
  D-erythrose 4-phosphate + phosphoenolpyruvate + H2O = 7-phospho-2-dehydro-3-deoxy-D-arabino-heptonate + phosphate [RHEA:14717]
Step 2 of 7: 3-dehydroquinate synthase (EC 4.2.3.4). Genes: aroB (SAMN05443637_101167, A0A1M6NC11)
  7-phospho-2-dehydro-3-deoxy-D-arabino-heptonate = 3-dehydroquinate + phosphate [RHEA:21968]
Step 3 of 7: 3-dehydroquinate dehydratase (EC 4.2.1.10). Genes: aroQ (SAMN05443637_101166, A0A1M6NC15)
  3-dehydroquinate = 3-dehydroshikimate + H2O [RHEA:21096]
Step 5 of 7: shikimate kinase (EC 2.7.1.71). Genes: aroK (SAMN05443637_101168, A0A1M6NC71)
  shikimate + ATP = 3-phosphoshikimate + ADP + H(+) [RHEA:13121]
Step 6 of 7: 3-phosphoshikimate 1-carboxyvinyltransferase (EC 2.5.1.19). Genes: aroA (SAMN05443637_10892, A0A1M6TKI0)
  3-phosphoshikimate + phosphoenolpyruvate = 5-O-(1-carboxyvinyl)-3-phosphoshikimate + phosphate [RHEA:21256]
Step 7 of 7: chorismate synthase (EC 4.2.3.5). Genes: aroC (SAMN05443637_10170, A0A1M6N7I3)
  5-O-(1-carboxyvinyl)-3-phosphoshikimate = chorismate + phosphate [RHEA:21020]
